# Oxidative phosphorylation - Pontibacter sp. SGAir0037
KEGG pathway pont00190
Organism: Pontibacter sp. SGAir0037 (Prokaryotes > Bacteria > Bacteroidota > Pontibacter)
Genes are placed on KEGG's reference pathway by orthology. The organism may not use every step.
Only part of this genome's gene assignments is listed here.
Class: Metabolism > Energy metabolism

[Reactions]
  Succinate + Quinone => Fumarate + Hydroquinone. Quinone + Succinate <=> Hydroquinone + Fumarate (R02164, EC 1.3.5.1). Catalysed by succinate dehydrogenase flavoprotein subunit: C1N53_11445; succinate dehydrogenase iron-sulfur subunit: C1N53_11450; succinate dehydrogenase cytochrome b subunit: C1N53_11440.
  Ubiquinone + NADH + H+ => Ubiquinol + NAD+. Ubiquinone + NADH + H+ + 4 H+ <=> Ubiquinol + NAD+ + 4 H+ (R11945, EC 7.1.1.2). Catalysed by NADH-quinone oxidoreductase subunit A: C1N53_15530; NADH-quinone oxidoreductase subunit D: C1N53_15545, C1N53_18820; NADH-quinone oxidoreductase subunit E: C1N53_15550; NADH-quinone oxidoreductase subunit K: C1N53_15585; NADH-quinone oxidoreductase subunit M: C1N53_15595.

[Other genes on the map]
  ppk1 (C1N53_10920): polyphosphate kinase [K00937; EC 2.7.4.1]
  ppk1 (C1N53_16300): polyphosphate kinase [K00937; EC 2.7.4.1]
  atpB (C1N53_18760): F-type H+-transporting ATPase subunit a [K02108]
  atpF (C1N53_18770): F-type H+-transporting ATPase subunit b [K02109]
  atpE (C1N53_18765): F-type H+-transporting ATPase subunit c [K02110]
  atpH (C1N53_18775): F-type H+-transporting ATPase subunit delta [K02113]
  atpC (C1N53_13625): F-type H+-transporting ATPase subunit epsilon [K02114]
  atpG (C1N53_18785): F-type H+-transporting ATPase subunit gamma [K02115]
  cyoE (C1N53_00670): heme o synthase [K02257; EC 2.5.1.141]
  C1N53_00660: cytochrome c oxidase subunit I [K02274; EC 7.1.1.9]
  C1N53_07525: cytochrome C oxidase Cbb3 [K15862; EC 7.1.1.9]

[Modules complete in this genome]
  NADH:quinone oxidoreductase, prokaryotes (M00144)
  Cytochrome c oxidase, prokaryotes (M00155)
  F-type ATPase, prokaryotes and chloroplasts (M00157)
